Tetrahydrobiopterin biosynthesis in Daphoenositta chrysoptera

Class: Cofactor biosynthesis. Proteins placed by automatic annotation (unreviewed entries).

Other members. Genes: Pts (DAPCHR_R13013, A0A7K6FHT4)
